Glutathione biosynthesis in Neorhizobium alkalisoli

Class: Sulfur metabolism. Proteins placed by automatic annotation (unreviewed entries).

Sub-pathway: glutathione from L-cysteine and L-glutamate
Step 2 of 2: glutathione synthase (EC 6.3.2.3). Genes: gshB (FHW37_110150, A0A561QBY8), gshB (FHW37_104300, A0A561QRQ3)
  gamma-L-glutamyl-L-cysteine + glycine + ATP = glutathione + ADP + phosphate + H(+) [RHEA:13557]
